Urea degradation in Nocardia neocaledoniensis

Class: Nitrogen metabolism. Proteins placed by automatic annotation (unreviewed entries).

Sub-pathway: CO(2) and NH(3) from urea (urease route)
Step 1 of 1: urease (EC 3.5.1.5). Genes: ureC (DFR69_11563, A0A317N3M5), ureA (DFR69_11561, A0A317N3Y6), ureC (DFR69_10187, A0A317NZW6), ureA (DFR69_10189, A0A317P0I7), ureB (DFR69_10188, A0A317P0S7)
  urea + 2 H2O + H(+) = hydrogencarbonate + 2 NH4(+) [RHEA:20557]
